One subsystem of Minicystis-rosea (paromita98/RECONSTRUCTION-OF-GENOME-SCALE-METABOLIC-MODEL), a genome-scale metabolic model of Minicystis rosea: 5 reactions and 1 gene.

- Phosphate + 5-Methylthioadenosine <=> Adenine + methylthioribose-1-phosphate in the cytosol. S-methyl-5'-thioadenosine:phosphate S-methyl-5-thio-alpha-D-ribosyl-transferase (EC 2.4.2.28), no gene assigned.
- methylthioribose-1-phosphate <=> methylthioribulose-1-phosphate in the cytosol. 5-Methylthio-5-deoxy-D-ribose-1-phosphate ketol-isomerase (EC 5.3.1.23), encoded by NZ_CP016211_1_249470_250471.
- Phosphate + 5'-Deoxyadenosine => Adenine + 5-Deoxyribose-1-phosphate in the cytosol. 5-deoxyadenosine phosphorylase (EC 2.4.2.28), no gene assigned.
- 5-Deoxyribose-1-phosphate <=> 5-deoxy-D-ribulose-1-phosphate-c0 in the cytosol. S-methyl-5-thioribose-1-phosphate isomerase (EC 5.3.1.23), encoded by NZ_CP016211_1_249470_250471.
- 5-deoxy-D-ribulose-1-phosphate-c0 <=> Acetaldehyde + Glycerone-phosphate in the cytosol. 5-deoxyribulose-1-phosphate aldolase (EC 4.1.2.62), no gene assigned.

Subsystem: 5'-deoxyadenosine degradation I